Murein Biosynthesis in Methylophaga muralis Bur 1
Subsystem of EMBL GEMs Methylophaga muralis Bur 1, a genome-scale metabolic model of Methylophaga muralis Bur 1. It holds 12 reactions and 7 genes.
The model file names no subsystems; reactions are grouped by the subsystem or pathway that their identifiers have in BiGG, VMH, KEGG or MetaCyc, so a group may be only a fragment of its pathway.

- H2O + Two linked disacharide pentapeptide and tripeptide murein units (uncrosslinked, middle of chain) → D-Alanine + Two linked disacharide tetrapeptide and tripeptide murein units (uncrosslinked, middle of chain) in the periplasm. Murein D,D-carboxypeptidase (murein5p3p) (periplasm) (EC 3.4.16.4), encoded by WP_069295560.1.
- H2O + Two linked disacharide tetrapeptide and tripeptide murein units (uncrosslinked, middle of chain) → D-Alanine + Two linked disacharide tripeptide murein units (uncrosslinked, middle of chain) in the periplasm. Murein L,D-carboxypeptidase (murein4p3p) (periplasm) (EC 3.4.17.13), no gene assigned.
- 2 Undecaprenyl-diphospho-N-acetylmuramoyl-(N-acetylglucosamine)-L-ala-D-glu-meso-2,6-diaminopimeloyl-D-ala-D-ala [cytosol] → 2 H+ [cytosol] + 2 Undecaprenyl diphosphate [cytosol] + Two linked disacharide pentapeptide murein units (uncrosslinked, middle of chain) [periplasm]. Murein polymerizing transglycosylase, encoded by WP_069295436.1 or WP_084002807.1 or (WP_069295436.1 and WP_084002801.1) or (WP_084002801.1 and WP_084002807.1).
- Two linked disacharide pentapeptide murein units (uncrosslinked, middle of chain) → D-Alanine + Two disacharide linked murein units, pentapeptide crosslinked tetrapeptide (A2pm->D-ala) (middle of chain) in the periplasm. Murein crosslinking transpeptidase 1A:(A2pm->D-ala) (periplasm), encoded by WP_069295436.1 or WP_069295563.1 or WP_069295736.1 or WP_084002807.1.
- H2O + Two disacharide linked murein units, pentapeptide crosslinked tetrapeptide (A2pm->D-ala) (middle of chain) → D-Alanine + Two disacharide linked murein units, tetrapeptide corsslinked tetrapeptide (A2pm->D-ala) (middle of chain) in the periplasm. Murein D,D-carboxypeptidase (murein5px4p) (periplasm) (EC 3.4.16.4), encoded by WP_069295560.1.
- Two linked disacharide pentapeptide murein units (uncrosslinked, middle of chain) → D-Alanyl-D-alanine + Two disacharide linked murein units, pentapeptide corsslinked tripeptide (A2pm->A2pm) (middle of chain) in the periplasm. Murein crosslinking transpeptidase 1B:(A2pm->A2pm) (periplasm), encoded by WP_069295436.1 or WP_084002807.1.
- H2O + Two linked disacharide pentapeptide murein units (uncrosslinked, middle of chain) → D-Alanine + Two linked disacharide pentapeptide and tetrapeptide murein units (uncrosslinked, middle of chain) in the periplasm. Murein D,D-carboxypeptidase (murein5p5p) (periplasm) (EC 3.4.16.4), encoded by WP_069295560.1.
- H2O + Two linked disacharide pentapeptide and tetrapeptide murein units (uncrosslinked, middle of chain) → D-Alanine + Two linked disacharide tetrapeptide murein units (uncrosslinked, middle of chain) in the periplasm. Murein D,D-carboxypeptidase (murein5p4p) (periplasm) (EC 3.4.16.4), encoded by WP_069295560.1.
- H2O + Two linked disacharide tetrapeptide murein units (uncrosslinked, middle of chain) → D-Alanine + Two linked disacharide tetrapeptide and tripeptide murein units (uncrosslinked, middle of chain) in the periplasm. Murein L,D-carboxypeptidase (murein4p4p) (periplasm) (EC 3.4.17.13), no gene assigned.
- Undecaprenyl-diphospho-N-acetylmuramoyl-(N-acetylglucosamine)-L-ala-D-glu-meso-2,6-diaminopimeloyl-D-ala-D-ala [cytosol] + Two linked disacharide pentapeptide murein units (uncrosslinked, middle of chain) [periplasm] → H+ [cytosol] + Undecaprenyl diphosphate [cytosol] + Three linked disacharide pentapeptide murein units (uncrosslinked, middle of chain) [periplasm]. Murein polymerizing transglycosylase 2 (three linked units), encoded by WP_069295436.1 or WP_069296808.1 or WP_084002807.1 or (WP_069295436.1 and WP_084002801.1) or (WP_084002801.1 and WP_084002807.1).
- Three linked disacharide pentapeptide murein units (uncrosslinked, middle of chain) → 2 D-Alanine + Three disacharide linked murein units (pentapeptide crosslinked tetrapeptide (A2pm->D-ala) tetrapeptide corsslinked tetrapeptide (A2pm->D-ala)) (middle of chain) in the periplasm. Murein crosslinking transpeptidase 1A:(A2pm->D-ala) (periplasm), encoded by WP_069295436.1 or WP_069295563.1 or WP_069295736.1 or WP_084002807.1.
- H2O + Three disacharide linked murein units (pentapeptide crosslinked tetrapeptide (A2pm->D-ala) tetrapeptide corsslinked tetrapeptide (A2pm->D-ala)) (middle of chain) → D-Alanine + Three disacharide linked murein units (tetrapeptide crosslinked tetrapeptide (A2pm->D-ala) & tetrapeptide corsslinked tetrapeptide (A2pm->D-ala)) (middle of chain) in the periplasm. Murein D,D-carboxypeptidase (murein5px4px4p) (periplasm) (EC 3.4.16.4), encoded by WP_069295560.1.